MapMan bin: Protein biosynthesis > ribosome biogenesis > small ribosomal subunit (SSU) > SSU proteome > component RPS11
Species: Lolium perenne
Database: MapMan bin assignment (PLAZA 5.0)
Identifier: 17.1.3.1.12
Parent bin: Protein biosynthesis > ribosome biogenesis > small ribosomal subunit (SSU) > SSU proteome

Genes assigned to this bin (1):
- V3.Lp_chr2_0G21030
